A KEGG organism pathway
Organism: Seohaeicola saemankumensis ac14
Genes are placed on KEGG's reference pathway by orthology. The organism may not use every step.
Only part of this genome's gene assignments is listed here.

Reactions
  2-Polyprenyl-6-hydroxyphenol => 2-Polyprenyl-6-methoxyphenol. 2-Polyprenyl-6-hydroxyphenol + S-Adenosyl-L-methionine <=> 2-Polyprenyl-6-methoxyphenol + S-Adenosyl-L-homocysteine (R08769, EC 2.1.1.222). Catalysed by 2-polyprenyl-6-hydroxyphenyl methylase / 3-demethylubiquinone-9 3-methyltransferase: ubiG (ABWH93_10970).
  3-Demethylubiquinol => Ubiquinol. S-Adenosyl-L-methionine + 3-Demethylubiquinol <=> S-Adenosyl-L-homocysteine + Ubiquinol (R12657, EC 2.1.1.64). Catalysed by 2-polyprenyl-6-hydroxyphenyl methylase / 3-demethylubiquinone-9 3-methyltransferase: ubiG.

This pathway is Ubiquinone and other terpenoid-quinone biosynthesis - Seohaeicola saemankumensis ac14.
KEGG pathway ssak00130
Class: Metabolism > Metabolism of cofactors and vitamins

Ubiquinone (UQ), also called coenzyme Q, and plastoquinone (PQ) are electron carriers in oxidative phosphorylation and photosynthesis, respectively. The quinoid nucleus of ubiquinone is derived from the shikimate pathway; 4-hydroxybenzoate is directly formed from chorismate in bacteria, while it can be formed from either chorismate or tyrosine in yeast. The following biosynthesis of terpenoid moiety involves reactions of prenylation, decarboxylation, and three hydroxylations alternating with three methylations. The order of these reactions are somewhat different between bacteria and yeast. Phylloquinone (vitamin K1), menaquinone (vitamin K2), and tocopherol (vitamin E) are fat-soluble vitamins. Phylloquinone is a compound present in all photosynthetic plants serving as a cofactor for photosystem I-mediated electron transport. Menaquinone is an obligatory component of the electron-transfer pathway in bacteria.
